Cornified envelope formation - Flavobacterium sediminilitoris
KEGG pathway fsd04382
Organism: Flavobacterium sediminilitoris (Prokaryotes > Bacteria > Bacteroidota > Flavobacterium)
Derived from the reference map by orthology, which does not show that the pathway is active here.
Class: Organismal Systems > Development and regeneration

Genes:
* LXD69_14000: SDR family oxidoreductase [K04708; EC 1.1.1.102]
* LXD69_12730: C1 family peptidase [K01372; EC 3.4.22.40]
* hutH (LXD69_16000): histidine ammonia-lyase [K01745; EC 4.3.1.3]
